A KEGG organism pathway
Organism: Synechococcus elongatus PCC 7942 = FACHB-805 (Prokaryotes > Bacteria > Cyanobacteriota > Synechococcus)
The steps and any description are KEGG's general ones. This genome's genes are matched to them by orthology.

Reaction sequence 1:
1. Sulfate <=> Adenylyl sulfate. ATP + Sulfate <=> Diphosphate + Adenylyl sulfate (R00529, EC 2.7.7.4). Catalysed by sulfate adenylyltransferase: Synpcc7942_0295.
2. Adenylyl sulfate => 3'-Phosphoadenylyl sulfate. ATP + Adenylyl sulfate <=> ADP + 3'-Phosphoadenylyl sulfate (R00509, EC 2.7.1.25). Catalysed by adenylylsulfate kinase: Synpcc7942_0939.
3. 3'-Phosphoadenylyl sulfate => Sulfite. Thioredoxin + 3'-Phosphoadenylyl sulfate <=> Thioredoxin disulfide + Sulfite + Adenosine 3',5'-bisphosphate (R02021, EC 1.8.4.8). Catalysed by phosphoadenosine phosphosulfate reductase: Synpcc7942_2506.
4. Sulfite <=> Hydrogen sulfide. Hydrogen sulfide + 6 Oxidized ferredoxin + 3 H2O <=> Sulfite + 6 Reduced ferredoxin + 6 H+ (R00859, EC 1.8.7.1). Catalysed by sulfite reductase (ferredoxin): Synpcc7942_0019.

Reaction sequence 2:
1. L-Serine => O-Acetyl-L-serine. L-Serine + Acetyl-CoA <=> O-Acetyl-L-serine + CoA (R00586, EC 2.3.1.30). Catalysed by serine O-acetyltransferase: Synpcc7942_B2663, Synpcc7942_2420.
2. O-Acetyl-L-serine + Hydrogen sulfide => L-Cysteine. O-Acetyl-L-serine + Hydrogen sulfide <=> L-Cysteine + Acetate (R00897, EC 2.5.1.47). Catalysed by cysteine synthase: Synpcc7942_B2664, Synpcc7942_B2623, Synpcc7942_0171, Synpcc7942_1466.

Further reactions:
- Sulfate <=> Adenylyl sulfate. ADP + Sulfate <=> Orthophosphate + Adenylyl sulfate (R00530, EC 2.7.7.5). Catalysed by sulfate adenylyltransferase (ADP) / ATP adenylyltransferase: Synpcc7942_1600.
- 3'-Phosphoadenylyl sulfate => Adenylyl sulfate. 3'-Phosphoadenylyl sulfate + H2O <=> Adenylyl sulfate + Orthophosphate (R00508, EC 3.1.3.7). Catalysed by 3'(2'), 5'-bisphosphate nucleotidase: Synpcc7942_0173, Synpcc7942_0965.
- Thiosulfate => Sulfite. Thiosulfate + Cyanide ion <=> Sulfite + Thiocyanate (R01931, EC 2.8.1.1). Catalysed by thiosulfate/3-mercaptopyruvate sulfurtransferase: Synpcc7942_2427, Synpcc7942_1689.
- L-Homoserine => O-Succinyl-L-homoserine. Succinyl-CoA + L-Homoserine <=> CoA + O-Succinyl-L-homoserine (R01777, EC 2.3.1.46). Catalysed by homoserine O-acetyltransferase/O-succinyltransferase: Synpcc7942_1714; homoserine O-succinyltransferase/O-acetyltransferase: Synpcc7942_0371.

Other genes on the map:
- Synpcc7942_1686: Thiosulphate-binding protein [K02048]
- Synpcc7942_1681: Thiosulphate-binding protein [K23163]
- Synpcc7942_1722: Thiosulphate-binding protein [K23163]
- Synpcc7942_1682: Sulphate transport system permease protein 2 [K02046]
- Synpcc7942_1687: Sulfate ABC transporter, permease protein CysT [K02046]
- Synpcc7942_1685: Sulphate transport system permease protein 2 [K02047]
- Synpcc7942_1688: Sulfate ABC transporter, permease protein CysW [K02047]
- Synpcc7942_1680: Sulphate transport system permease protein 1 [K02045; EC 7.3.2.3]

The pathway described above: Sulfur metabolism - Synechococcus elongatus PCC 7942 = FACHB-805
KEGG pathway syf00920
Class: Metabolism > Energy metabolism

Sulfur is an essential element for life and the metabolism of organic sulfur compounds plays an important role in the global sulfur cycle. Sulfur occurs in various oxidation states ranging from +6 in sulfate to -2 in sulfide (H2S). Sulfate reduction can occur in both an energy consuming assimilatory pathway and an energy producing dissimilatory pathway. The assimilatory pathway, which is found in a wide range of organisms, produces reduced sulfur compounds for the biosynthesis of S-containing amino acids and does not lead to direct excretion of sulfide. In the dissimilatory pathway, which is restricted to obligatory anaerobic bacterial and archaeal lineages, sulfate (or sulfur) is the terminal electron acceptor of the respiratory chain producing large quantities of inorganic sulfide. Both pathways start from the activation of sulfate by reaction with ATP to form adenylyl sulfate (APS). In the assimilatory pathway APS is converted to 3'-phosphoadenylyl sulfate (PAPS) and then reduced to sulfite, and sulfite is further reduced to sulfide by the assimilatory sulfite reductase. In the dissimilatory pathway APS is directly reduced to sulfite, and sulfite is further reduced to sulfide by the dissimilatory sulfite reductase. The capacity for oxidation of sulfur is quite widespread among bacteria and archaea, comprising phototrophs and chemolithoautotrophs. The SOX (sulfur-oxidation) system is a well-known sulfur oxidation pathway and is found in both photosynthetic and non-photosynthetic sulfur-oxidizing bacteria. Green sulfur bacteria and purple sulfur bacteria carry out anoxygenic photosynthesis with reduced sulfur compounds such as sulfide and elemental sulfur, as well as thiosulfate (in some species with the SOX system), as the electron donor for photoautotrophic growth. In some chemolithoautotrophic sulfur oxidizers (such as Thiobacillus denitrificans), it has been suggested that dissimilatory sulfur reduction enzymes operate in the reverse direction, forming a sulfur oxidation pathway from sulfite to APS and then to sulfate.

Modules complete in this genome:
- Cysteine biosynthesis, serine => cysteine (M00021)
- Assimilatory sulfate reduction, sulfate => H2S (M00176)
